A KEGG organism pathway
Organism: Microcystis viridis (Prokaryotes > Bacteria > Cyanobacteriota > Microcystis)
The steps and any description are KEGG's general ones. This genome's genes are matched to them by orthology.

Reactions
3-Oxohexanoyl-CoA <=> Butanoyl-CoA + Acetyl-CoA. Acetyl-CoA + Butanoyl-CoA <=> CoA + 3-Oxohexanoyl-CoA (R01177, EC 2.3.1.9). Catalysed by acetyl-CoA C-acetyltransferase: phaA (myaer102_23300).
Acetoacetyl-CoA <=> Acetyl-CoA. 2 Acetyl-CoA <=> CoA + Acetoacetyl-CoA (R00238, EC 2.3.1.9). Catalysed by acetyl-CoA C-acetyltransferase: phaA.
Hexadecanoic acid <=> Palmitoyl-CoA. ATP + Hexadecanoic acid + CoA <=> AMP + Palmitoyl-CoA + Diphosphate (R01280, EC 6.2.1.3). Catalysed by long-chain-fatty-acid---CoA ligase: myaer102_31130.
Primary alcohol <=> Aldehyde. Primary alcohol + NAD+ <=> Aldehyde + NADH + H+ (R00623, EC 1.1.1.1). Catalysed by S-(hydroxymethyl)glutathione dehydrogenase / alcohol dehydrogenase: myaer102_54070; acetaldehyde dehydrogenase / alcohol dehydrogenase: myaer102_22590.
Aldehyde <=> Fatty acid. Aldehyde + NAD+ + H2O <=> Fatty acid + NADH + H+ (R00631, EC 1.2.1.3). Catalysed by aldehyde dehydrogenase (NAD+): myaer102_37070.

Name of this pathway: Fatty acid degradation - Microcystis viridis
KEGG pathway mvz00071
Class: Metabolism > Lipid metabolism

Modules complete in this genome
beta-Oxidation, acyl-CoA synthesis (M00086)
